A KEGG organism pathway
Organism: Protobothrops mucrosquamatus (Taiwan habu) (Eukaryotes > Animals > Reptiles > Squamata)
Derived from the reference map by orthology, which does not show that the pathway is active here.

Genes
- 107289020: CD80 antigen [K05412]
- CXADR (107285866): coxsackievirus and adenovirus receptor [K06788]

The pathway described above: Virion - Adenovirus - Protobothrops mucrosquamatus (Taiwan habu)
KEGG pathway pmur03267
Class: Genetic Information Processing > Information processing in viruses
